Organism: Bradyrhizobium jicamae. Proteins placed by automatic annotation (unreviewed entries).

Sub-pathway: CO(2) and formate from oxalate
Step 1 of 2: formyl-CoA transferase (EC 2.8.3.16). Genes: frc (CQ12_02935, A0A0R3LE22)
  formyl-CoA + oxalate = oxalyl-CoA + formate [RHEA:16545]

Pathway: oxalate degradation (metabolic intermediate degradation) in Bradyrhizobium jicamae.
